Pathway: Biosynthesis of various other secondary metabolites - Aspergillus oryzae
KEGG pathway aor00997
Organism: Aspergillus oryzae (Eukaryotes > Fungi > Ascomycetes > Eurotiomycetes)
Projected from a reference pathway through KEGG orthologs, so not all of it need apply to this organism.
Class: Metabolism > Biosynthesis of other secondary metabolites

Ditryptophenaline biosynthesis, tryptophan + phenylalanine => ditryptophenaline (module M00891, partly present):
1) L-Tryptophan + L-Phenylalanine <=> Cyclo(L-Trp-L-Phe) (R12413, EC 6.3.2.-). Catalysed by ditryptophenaline biosynthesis nonribosomal peptide synthase: unnamed protein product (AO090102000465).
2) Cyclo(L-Trp-L-Phe) => N-Methyl-cyclo(L-Trp-L-Phe). Cyclo(L-Trp-L-Phe) + S-Adenosyl-L-methionine <=> N-Methyl-cyclo(L-Trp-L-Phe) + S-Adenosyl-L-homocysteine (R12414, EC 2.1.1.-). Catalysed by ditryptophenaline biosynthesis N-methyltransferase: unnamed protein product (AO090102000466).
3) N-Methyl-cyclo(L-Trp-L-Phe) => (-)-Ditryptophenaline. Reaction R12415. No gene is listed for this step.

Compounds on the reference map, across all species:
Pyruvate; Acetyl-CoA; 2-Oxoglutarate; Oxaloacetate; L-Alanine; L-Lysine; L-Aspartate; L-Tryptophan; L-Phenylalanine; L-Tyrosine; Malonyl-CoA; D-Fructose 6-phosphate; Anthranilate; Isopentenyl diphosphate; Chorismate; D-Erythrose 4-phosphate; Geranylgeranyl diphosphate; L-Aspartate 4-semialdehyde; 2-Amino-4-chloro-4-pentenoic acid; 3-Amino-4-hydroxybenzoate; 2-Amino-4,5-dihydroxy-6-oxo-7-(phosphooxy)heptanoate; Grixazone B; Cyclooctat-9-en-7-ol; Dihydromonacolin L acid; 3alpha-Hydroxy-3,5-dihydromonacolin L acid; Monacolin L acid; Monacolin J acid; Dihydromonacolin L-[acyl-carrier protein]; (S)-2-Methylbutanoyl-[acp]; Lovastatin acid; (2S)-3-(4-Hydroxyphenyl)-2-isocyanopropanoate; (2E)-3-(4-Hydroxyphenyl)-2-isocyanoprop-2-enoate; Cyclooctat-9-ene-5,7-diol; Cyclooctatin; 4-Chloro-L-lysine; L-Propargylglycine; gamma-L-Glutamyl-L-propargylglycine; L-gamma-Glutamyl-(3R)-L-beta-ethynylserine; L-beta-Ethynylserine; Cyclo(L-Trp-L-Phe); N-Methyl-cyclo(L-Trp-L-Phe); (-)-Ditryptophenaline; Fumiquinazoline F; Fumiquinazoline F-indoline-2',3'-diol; Fumiquinazoline A; Fumiquinazoline C; Fumiquinazoline D; Paerucumarin

Related pathways:
Glycolysis / Gluconeogenesis; Citrate cycle (TCA cycle); Alanine, aspartate and glutamate metabolism; Glycine, serine and threonine metabolism; Phenylalanine, tyrosine and tryptophan biosynthesis; Terpenoid backbone biosynthesis
